CTP biosynthesis via de novo pathway in Toxoplasma gondii ME49

Class: Pyrimidine metabolism. Proteins placed by automatic annotation (unreviewed entries).

Sub-pathway: CTP from UDP
Step 2 of 2: CTP synthase (glutamine hydrolyzing) (EC 6.3.4.2). Genes: TGME49_299210 (A0A125YT78)
  UTP + L-glutamine + ATP + H2O = CTP + L-glutamate + ADP + phosphate + 2 H(+) [RHEA:26426]
